Pyruvate metabolism - Corynebacterium renale
KEGG pathway crl00620
Organism: Corynebacterium renale (Prokaryotes > Bacteria > Actinomycetota > Corynebacterium)
Genes are placed on KEGG's reference pathway by orthology. The organism may not use every step.
Class: Metabolism > Carbohydrate metabolism

## Pyruvate oxidation, pyruvate => acetyl-CoA (module M00307, complete in this genome)
(1) Pyruvate + Thiamin diphosphate => 2-(alpha-Hydroxyethyl)thiamine diphosphate. Pyruvate + Thiamin diphosphate <=> 2-(alpha-Hydroxyethyl)thiamine diphosphate + CO2 (R00014, EC 1.2.4.1). Catalysed by pyruvate dehydrogenase E1 component: aceE (NCTC7448_00086).
(2) 2-(alpha-Hydroxyethyl)thiamine diphosphate + Enzyme N6-(lipoyl)lysine <=> [Dihydrolipoyllysine-residue acetyltransferase] S-acetyldihydrolipoyllysine + Thiamin diphosphate (R03270, EC 1.2.4.1). Catalysed by pyruvate dehydrogenase E1 component: aceE.
(3) [Dihydrolipoyllysine-residue acetyltransferase] S-acetyldihydrolipoyllysine <=> Acetyl-CoA + Enzyme N6-(dihydrolipoyl)lysine. Acetyl-CoA + Enzyme N6-(dihydrolipoyl)lysine <=> CoA + [Dihydrolipoyllysine-residue acetyltransferase] S-acetyldihydrolipoyllysine (R02569, EC 2.3.1.12). Catalysed by pyruvate dehydrogenase E2 component (dihydrolipoyllysine-residue acetyltransferase): sucB (NCTC7448_00050).
- Alternative to steps 1-3: Pyruvate => Acetyl-CoA. Pyruvate + CoA + NAD+ <=> Acetyl-CoA + CO2 + NADH + H+ (R00209, EC 1.2.1.104). Catalysed by pyruvate dehydrogenase E1 component: aceE; dihydrolipoyl dehydrogenase: lpd (NCTC7448_01101); pyruvate dehydrogenase E2 component (dihydrolipoyllysine-residue acetyltransferase): sucB.
(4) Enzyme N6-(dihydrolipoyl)lysine <=> Enzyme N6-(lipoyl)lysine. Enzyme N6-(dihydrolipoyl)lysine + NAD+ <=> Enzyme N6-(lipoyl)lysine + NADH + H+ (R07618, EC 1.8.1.4). Catalysed by dihydrolipoyl dehydrogenase: lpd.

## Phosphate acetyltransferase-acetate kinase pathway, acetyl-CoA => acetate (module M00579, complete in this genome)
(1) Acetyl-CoA <=> Acetyl phosphate. Acetyl-CoA + Orthophosphate <=> CoA + Acetyl phosphate (R00230, EC 2.3.1.8). Catalysed by phosphate acetyltransferase: eutD (NCTC7448_00490).
(2) Acetyl phosphate <=> Acetate. ATP + Acetate <=> ADP + Acetyl phosphate (R00315, EC 2.7.2.1). Catalysed by acetate kinase: ackA (NCTC7448_00489).

## Further reactions
- Oxaloacetate <=> (S)-Malate. (S)-Malate + NAD+ <=> Oxaloacetate + NADH + H+ (R00342, EC 1.1.1.37). Catalysed by malate dehydrogenase: Mdh (NCTC7448_00216).
- Phosphoenolpyruvate => Pyruvate. ATP + Pyruvate <=> ADP + Phosphoenolpyruvate (R00200, EC 2.7.1.40). Catalysed by pyruvate kinase: pyk (NCTC7448_02180).
- Acetyl phosphate => Acetate. Acetyl phosphate + H2O <=> Acetate + Orthophosphate (R00317, EC 3.6.1.7). Catalysed by acylphosphatase: acyP (NCTC7448_02170).
- Acetyl-CoA + Formate <=> Pyruvate. Acetyl-CoA + Formate <=> CoA + Pyruvate (R00212, EC 2.3.1.54). Catalysed by formate C-acetyltransferase: pflB (NCTC7448_00155).
- (S)-Malate <=> Pyruvate. (S)-Malate + NAD+ <=> Pyruvate + CO2 + NADH + H+ (R00214, EC 1.1.1.38). Catalysed by malate dehydrogenase (oxaloacetate-decarboxylating): tme (NCTC7448_00421).
- Pyruvate => Oxaloacetate. ATP + Pyruvate + HCO3- <=> ADP + Orthophosphate + Oxaloacetate (R00344, EC 6.4.1.1). Catalysed by pyruvate carboxylase: pyc (NCTC7448_01352).
- Pyruvate => Acetate. Pyruvate + Ubiquinone + H2O <=> Acetate + Ubiquinol + CO2 (R03145, EC 1.2.5.1). Catalysed by pyruvate dehydrogenase (quinone): poxB (NCTC7448_00415).
- Acetate <=> Acetyl-CoA. Succinyl-CoA + Acetate <=> Acetyl-CoA + Succinate (R10343, EC 2.8.3.18). Catalysed by succinyl-CoA:acetate CoA-transferase: cat1 (NCTC7448_00361).
- Acetyl-CoA => Malonyl-CoA. ATP + Acetyl-CoA + HCO3- <=> ADP + Orthophosphate + Malonyl-CoA (R00742, EC 6.4.1.2). Catalysed by acetyl-CoA/propionyl-CoA/long-chain acyl-CoA carboxylase, biotin carboxylase, biotin carboxyl carrier protein: accBC (NCTC7448_01354), cfiB (NCTC7448_01549).
- Acetyl-CoA => alpha-Isopropylmalate. alpha-Isopropylmalate + CoA <=> Acetyl-CoA + 3-Methyl-2-oxobutanoic acid + H2O (R01213, EC 2.3.3.13). Catalysed by 2-isopropylmalate synthase: leuA (NCTC7448_00982).
- Phosphoenolpyruvate => Pyruvate. Nucleoside triphosphate + Pyruvate <=> NDP + Phosphoenolpyruvate (R02320, EC 2.7.1.40). Catalysed by pyruvate kinase: pyk.
- Oxaloacetate <=> Phosphoenolpyruvate. GTP + Oxaloacetate <=> GDP + Phosphoenolpyruvate + CO2 (R00431, EC 4.1.1.32). Catalysed by phosphoenolpyruvate carboxykinase (GTP): pck (NCTC7448_00606).
- Oxaloacetate <=> Phosphoenolpyruvate. ITP + Oxaloacetate <=> IDP + Phosphoenolpyruvate + CO2 (R00726, EC 4.1.1.32). Catalysed by phosphoenolpyruvate carboxykinase (GTP): pck.
- (S)-Malate <=> Fumarate. (S)-Malate <=> Fumarate + H2O (R01082, EC 4.2.1.2). Catalysed by fumarate hydratase, class II: fumC (NCTC7448_01607).
- (S)-Malate <=> Oxaloacetate. (S)-Malate + FAD <=> Oxaloacetate + FADH2 (R01257, EC 1.1.5.4). Catalysed by malate dehydrogenase (quinone): mqo (NCTC7448_02130).
- (S)-Lactate => Pyruvate. (S)-Lactate + 2 Ferricytochrome c <=> Pyruvate + 2 Ferrocytochrome c + 2 H+ (R00196, EC 1.1.2.3). Catalysed by L-lactate dehydrogenase (cytochrome): mdlB (NCTC7448_00766), lldD (NCTC7448_01428).
- (S)-Lactate <=> Pyruvate. (S)-Lactate + NAD+ <=> Pyruvate + NADH + H+ (R00703, EC 1.1.1.27). Catalysed by L-lactate dehydrogenase: ldh (NCTC7448_00678).
- (R)-S-Lactoylglutathione => (R)-Lactate. (R)-S-Lactoylglutathione + H2O <=> Glutathione + (R)-Lactate (R01736, EC 3.1.2.6). Catalysed by hydroxyacylglutathione hydrolase: NCTC7448_02018.

## Modules complete in this genome
- Phosphate acetyltransferase-acetate kinase pathway, acetyl-CoA => acetate (M00579)
- Pyruvate oxidation, pyruvate => acetyl-CoA (M00307)
